DNA damage response > nucleotide excision repair (NER) > multi-functional TFIIh complex > core module > subunit TFB2
Eragrostis curvula, MapMan bin assignment (PLAZA 5.0)

Identifier: 14.6.3.2.5
Parent bin: DNA damage response > nucleotide excision repair (NER) > multi-functional TFIIh complex > core module

Genes assigned to this bin (2):
- EJB05_40162
- EJB05_40199
